# Bacterial secretion system - Eshraghiella crossota
KEGG pathway bcro03070
Organism: Eshraghiella crossota (Prokaryotes > Bacteria > Clostridia > Eshraghiella)
Projected from a reference pathway through KEGG orthologs, so not all of it need apply to this organism.
Class: Environmental Information Processing > Membrane transport

[Genes]
- secG (NQ527_06125): preprotein translocase subunit SecG [K03075]
- secY (NQ527_10735): preprotein translocase subunit SecY [K03076]
- yajC (NQ527_05390): preprotein translocase subunit YajC [K03210]
- secA (NQ527_10385): preprotein translocase subunit SecA [K03070; EC 7.4.2.8]
- ftsY (NQ527_06920): signal recognition particle-docking protein FtsY [K03110]
- ffh (NQ527_06895): signal recognition particle protein [K03106; EC 3.6.5.4]
